# Protein homeostasis > ubiquitin-proteasome system > ubiquitin-fold protein conjugation > ubiquitin conjugation (ubiquitylation) > polyubiquitination > Ubc13-Uev1 conjugating E2 complex > component Uev1

Organism: Glycine max
Source: MapMan bin assignment (MapMan store resource 533)

Genes assigned to this bin (11):
LOC100789495, LOC100306398, LOC100820440, LOC100499899, LOC100789604, glyma.03g113100, glyma.02g209800, LOC100527089, LOC100801453, LOC100805567, LOC100816570

Identifier: 19.2.2.1.5.1.2
Parent bin: Protein homeostasis > ubiquitin-proteasome system > ubiquitin-fold protein conjugation > ubiquitin conjugation (ubiquitylation) > polyubiquitination > Ubc13-Uev1 conjugating E2 complex
